# Selenocompound metabolism - Sinorhizobium prairiense
KEGG pathway spre00450
Organism: Sinorhizobium prairiense (Prokaryotes > Bacteria > Alphaproteobacteria > Sinorhizobium)
Projected from a reference pathway through KEGG orthologs, so not all of it need apply to this organism.
Only part of this genome's gene assignments is listed here.
Class: Metabolism > Metabolism of other amino acids

Reactions:
- Selenate => Adenylyl selenate. ATP + Selenate <=> Diphosphate + Adenylyl selenate (R04929, EC 2.7.7.4). Catalysed by bifunctional enzyme CysN/CysC: nodQ (N0Q91_00430); sulfate adenylyltransferase subunit 1: cysN (N0Q91_13190); sulfate adenylyltransferase subunit 2: cysD (N0Q91_00435), cysD (N0Q91_13185), cysD (N0Q91_29340).
- L-Selenocysteine => L-Selenocystathionine. O-Phosphorylhomoserine + L-Selenocysteine <=> L-Selenocystathionine + Orthophosphate (R04944, EC 2.5.1.48). Catalysed by cystathionine gamma-synthase: metB (N0Q91_17510).
- L-Selenocysteine => L-Selenocystathionine. O-Succinyl-L-homoserine + L-Selenocysteine <=> L-Selenocystathionine + Succinate (R04946, EC 2.5.1.48). Catalysed by cystathionine gamma-synthase: metB.
- Selenite => Hydrogen selenide. Hydrogen selenide + 3 NADP+ + 3 H2O <=> Selenite + 3 NADPH + 5 H+ (R03596, EC 1.8.1.9). Catalysed by thioredoxin reductase (NADPH): trxB (N0Q91_09890).
- Methylselenic acid => Methaneselenol. 2 NADPH + 2 H+ + Methylselenic acid <=> 2 NADP+ + 2 H2O + Methaneselenol (R09372, EC 1.8.1.9). Catalysed by thioredoxin reductase (NADPH): trxB.
